UDP-alpha-D-glucuronate biosynthesis in Bursaphelenchus xylophilus

Class: Nucleotide-sugar biosynthesis. Proteins placed by automatic annotation (unreviewed entries).

Sub-pathway: UDP-alpha-D-glucuronate from UDP-alpha-D-glucose
Step 1 of 1: UDP-glucose 6-dehydrogenase (EC 1.1.1.22). Genes: BXYJ_LOCUS976 (A0A1I7RLQ3), BXYJ_LOCUS969 (A0A1I7RLR0)
  UDP-alpha-D-glucose + 2 NAD(+) + H2O = UDP-alpha-D-glucuronate + 2 NADH + 3 H(+) [RHEA:23596]
